L-arginine degradation via AST pathway in Janthinobacterium agaricidamnosum NBRC 102515 = DSM 9628

Class: Amino-acid degradation. Proteins placed by automatic annotation (unreviewed entries).

Sub-pathway: L-glutamate and succinate from L-arginine
Step 2 of 5: N-succinylarginine dihydrolase (EC 3.5.3.23). Genes: astB (GJA_311, W0V120)
  N(2)-succinyl-L-arginine + 2 H2O + 2 H(+) = N(2)-succinyl-L-ornithine + 2 NH4(+) + CO2 [RHEA:19533]
Step 4 of 5: succinylglutamate-semialdehyde dehydrogenase (EC 1.2.1.71). Genes: astD (GJA_310, W0UZD6)
  N-succinyl-L-glutamate 5-semialdehyde + NAD(+) + H2O = N-succinyl-L-glutamate + NADH + 2 H(+) [RHEA:10812]
Step 5 of 5: succinylglutamate desuccinylase (EC 3.5.1.96). Genes: astE (GJA_313, W0UWY8)
  N-succinyl-L-glutamate + H2O = L-glutamate + succinate [RHEA:15169]
